# Pentose phosphate pathway - Metamycoplasma arthritidis
KEGG pathway mat00030
Organism: Metamycoplasma arthritidis (Prokaryotes > Bacteria > Mycoplasmatota > Metamycoplasma)
Genes are placed on KEGG's reference pathway by orthology. The organism may not use every step.
Class: Metabolism > Carbohydrate metabolism

[Pentose phosphate pathway (Pentose phosphate cycle) (module M00004, partly present)]
1. beta-D-Glucose 6-phosphate => D-Glucono-1,5-lactone 6-phosphate. Reaction R02736 or R10907. No gene is listed for this step.
2. D-Glucono-1,5-lactone 6-phosphate => 6-Phospho-D-gluconate. Reaction R02035. No gene is listed for this step.
3. 6-Phospho-D-gluconate => D-Ribulose 5-phosphate. Reaction R01528 or R10221. No gene is listed for this step.
4. D-Ribulose 5-phosphate <=> D-Xylulose 5-phosphate (R01529, EC 5.1.3.1). Catalysed by ribulose-phosphate 3-epimerase: rpe (MARTH_orf719).
5. From the product of step 3: D-Ribulose 5-phosphate <=> D-Ribose 5-phosphate. D-Ribose 5-phosphate <=> D-Ribulose 5-phosphate (R01056, EC 5.3.1.6). Catalysed by ribose 5-phosphate isomerase B: rpiB (MARTH_orf654).
6. D-Ribose 5-phosphate + D-Xylulose 5-phosphate <=> Sedoheptulose 7-phosphate + D-Glyceraldehyde 3-phosphate. Sedoheptulose 7-phosphate + D-Glyceraldehyde 3-phosphate <=> D-Ribose 5-phosphate + D-Xylulose 5-phosphate (R01641, EC 2.2.1.1). Catalysed by transketolase: tktA (MARTH_orf277).
7. Sedoheptulose 7-phosphate + D-Glyceraldehyde 3-phosphate <=> D-Erythrose 4-phosphate + D-Fructose 6-phosphate. Reaction R08575. No gene is listed for this step.
8. D-Erythrose 4-phosphate + D-Xylulose 5-phosphate <=> D-Fructose 6-phosphate + D-Glyceraldehyde 3-phosphate. D-Fructose 6-phosphate + D-Glyceraldehyde 3-phosphate <=> D-Erythrose 4-phosphate + D-Xylulose 5-phosphate (R01067, EC 2.2.1.1). Catalysed by transketolase: tktA.
9. D-Fructose 6-phosphate <=> alpha-D-Glucose 6-phosphate. alpha-D-Glucose 6-phosphate <=> D-Fructose 6-phosphate (R13199, EC 5.3.1.9). Catalysed by glucose-6-phosphate isomerase: pgiB (MARTH_orf108).
10. alpha-D-Glucose 6-phosphate <=> beta-D-Glucose 6-phosphate (R02739, EC 5.3.1.9). Catalysed by glucose-6-phosphate isomerase: pgiB.

[Further reactions]
  D-Ribose 5-phosphate <=> 5-Phospho-alpha-D-ribose 1-diphosphate. ATP + D-Ribose 5-phosphate <=> AMP + 5-Phospho-alpha-D-ribose 1-diphosphate (R01049, EC 2.7.6.1). Catalysed by ribose-phosphate pyrophosphokinase: prsA (MARTH_orf112).
  D-Xylulose 5-phosphate => D-Glyceraldehyde 3-phosphate. D-Xylulose 5-phosphate + Orthophosphate <=> Acetyl phosphate + D-Glyceraldehyde 3-phosphate + H2O (R01621, EC 4.1.2.9). Catalysed by xylulose-5-phosphate/fructose-6-phosphate phosphoketolase: xfp (MARTH_orf448).
  alpha-D-Glucose 6-phosphate <=> beta-D-Fructose 6-phosphate (R02740, EC 5.3.1.9). Catalysed by glucose-6-phosphate isomerase: pgiB.
  alpha-D-Ribose 1-phosphate <=> D-Ribose 5-phosphate (R01057, EC 5.4.2.2, 5.4.2.7). Catalysed by phosphoglucomutase: MARTH_orf683; phosphopentomutase: deoB (MARTH_orf033).
  2-Deoxy-D-ribose 1-phosphate <=> 2-Deoxy-D-ribose 5-phosphate (R02749, EC 5.4.2.7). Catalysed by phosphopentomutase: deoB.
  2-Deoxy-D-ribose 5-phosphate <=> D-Glyceraldehyde 3-phosphate. 2-Deoxy-D-ribose 5-phosphate <=> D-Glyceraldehyde 3-phosphate + Acetaldehyde (R01066, EC 4.1.2.4). Catalysed by deoxyribose-phosphate aldolase: deoC (MARTH_orf239).

[Modules complete in this genome]
  PRPP biosynthesis, ribose-5P => PRPP (M00005)
